Carbohydrate metabolism > sucrose metabolism > triose-phosphate translocation
Vanilla planifolia, MapMan bin assignment (PLAZA 5.0)

Identifier: 3.1.1
Parent bin: Carbohydrate metabolism > sucrose metabolism
Child terms with annotated genes: Carbohydrate metabolism > sucrose metabolism > triose-phosphate translocation > triose phosphate:phosphate translocator (1)

Carbohydrate metabolism > sucrose metabolism > triose-phosphate translocation > triose phosphate:phosphate translocator (1):
HPP92_000501
